Membrane Lipid Metabolism in Gluconobacter oxydans H24
Subsystem of EMBL GEMs Gluconobacter oxydans H24, a genome-scale metabolic model of Gluconobacter oxydans H24. It holds 36 reactions and 15 genes.
The model file names no subsystems; reactions are grouped by the subsystem or pathway that their identifiers have in BiGG, VMH, KEGG or MetaCyc, so a group may be only a fragment of its pathway.

1. Acetyl-CoA carboxylase, EC 6.4.1.2
   Acetyl-CoA + ATP + Bicarbonate => ADP + H+ + Malonyl-CoA + Phosphate  (cytosol)
   Genes: (WP_007283063.1 and WP_007283987.1 and WP_015072286.1 and WP_015073556.1) or (WP_007283063.1 and WP_015072286.1 and WP_015073556.1 and WP_015074388.1)

2. Malonyl-CoA-ACP transacylase, EC 2.3.1.86
   Acyl carrier protein + Malonyl-CoA <=> CoA + Malonyl-[acyl-carrier protein]  (cytosol)
   Genes: WP_015074785.1 or (WP_007282219.1 and WP_015074785.1)

3. Beta-ketoacyl-ACP synthase, EC 2.3.1.86
   Acetyl-ACP + H+ + Malonyl-[acyl-carrier protein] => Acyl carrier protein + Acetoacetyl-ACP + CO2  (cytosol)
   Genes: WP_007282218.1 or WP_015073867.1

4. Acetyl-CoA ACP transacylase, EC 2.3.1.86
   Acyl carrier protein + Acetyl-CoA <=> Acetyl-ACP + CoA  (cytosol)
   Genes: WP_007282218.1 or WP_015073867.1 or (WP_007282219.1 and WP_015073867.1)

5. Beta-ketoacyl-ACP synthase (2), EC 2.3.1.180
   Acetyl-CoA + H+ + Malonyl-[acyl-carrier protein] => Acetoacetyl-ACP + CO2 + CoA  (cytosol)
   Genes: WP_007282218.1 or WP_015073867.1

6. 3-hydroxy-myristoyl-ACP synthesis
   Dodecanoyl-ACP (n-C12:0ACP) + 2 H+ + Malonyl-[acyl-carrier protein] + NADPH => (R)-3-Hydroxytetradecanoyl-[acyl-carrier protein] + Acyl carrier protein + CO2 + NADP+  (cytosol)
   Genes: WP_007282218.1 and WP_015074784.1

7. Malonyl-ACP decarboxylase, EC 4.1.1.87
   H+ + Malonyl-[acyl-carrier protein] => Acetyl-ACP + CO2  (cytosol)
   Genes: WP_007282218.1 or WP_015073867.1

8. Acyl-CoA dehydrogenase (butanoyl-CoA), EC 1.3.99.3
   Butanoyl-CoA + FAD <=> Crotonoyl-CoA + FADH2  (cytosol)
   Genes: WP_015072584.1 or WP_016738318.1

9. Acyl-CoA dehydrogenase (hexanoyl-CoA), EC 1.3.99.3
   FAD + Hexanoyl-CoA (n-C6:0CoA) <=> FADH2 + Trans-Hex-2-enoyl-CoA  (cytosol)
   Genes: WP_015072584.1 or WP_016738318.1

10. 3-hydroxyacyl-CoA dehydratase (3-hydroxyhexanoyl-CoA), EC 4.2.1.74
   (S)-3-Hydroxyhexanoyl-CoA <=> H2O + Trans-Hex-2-enoyl-CoA  (cytosol)

11. Acyl-CoA dehydrogenase (octanoyl-CoA), EC 1.3.99.3
   FAD + Octanoyl-CoA (n-C8:0CoA) <=> FADH2 + Trans-Oct-2-enoyl-CoA  (cytosol)
   Genes: WP_015072584.1 or WP_016738318.1

12. 3-hydroxyacyl-CoA dehydratase (3-hydroxyoctanoyl-CoA), EC 4.2.1.74
   (S)-3-Hydroxyoctanoyl-CoA <=> H2O + Trans-Oct-2-enoyl-CoA  (cytosol)

13. Acyl-CoA dehydrogenase (decanoyl-CoA), EC 1.3.99.3
   Decanoyl-CoA (n-C10:0CoA) + FAD <=> Trans-Dec-2-enoyl-CoA + FADH2  (cytosol)
   Genes: WP_015072584.1 or WP_016738318.1

14. Acyl-CoA dehydrogenase (dodecanoyl-CoA), EC 1.3.99.3
   Dodecanoyl-CoA (n-C12:0CoA) + FAD => Trans-Dodec-2-enoyl-CoA + FADH2  (cytosol)
   Genes: WP_015072584.1 or WP_016738318.1

15. 3-hydroxyacyl-CoA dehydratase (3-hydroxydodecanoyl-CoA), EC 4.2.1.74
   (S)-3-Hydroxydodecanoyl-CoA <=> Trans-Dodec-2-enoyl-CoA + H2O  (cytosol)

16. Acyl-CoA dehydrogenase (tetradecanoyl-CoA), EC 1.3.99.3
   FAD + Tetradecanoyl-CoA (n-C14:0CoA) <=> FADH2 + Trans-Tetradec-2-enoyl-CoA  (cytosol)
   Genes: WP_015072584.1 or WP_016738318.1

17. 3-cis-2-trans-enoyl-CoA isomerase, EC 5.3.3.8
   Tetradecenoyl-CoA (n-C14:1CoA) <=> Trans-Tetradec-2-enoyl-CoA  (cytosol)
   Genes: WP_016737633.1

18. 3-hydroxyacyl-CoA dehydratase (3-hydroxytetradecanoyl-CoA), EC 4.2.1.74
   (S)-3-Hydroxytetradecanoyl-CoA <=> H2O + Trans-Tetradec-2-enoyl-CoA  (cytosol)

19. Acyl-CoA dehydrogenase (hexadecanoyl-CoA), EC 1.3.99.3
   FAD + Palmitoyl-CoA (n-C16:0CoA) <=> FADH2 + Trans-Hexadec-2-enoyl-CoA  (cytosol)
   Genes: WP_015072584.1 or WP_016738318.1

20. 3-cis-2-trans-enoyl-CoA isomerase, EC 5.3.3.8
   Hexadecenoyl-CoA (n-C16:1CoA) <=> Trans-Hexadec-2-enoyl-CoA  (cytosol)
   Genes: WP_016737633.1

21. Acyl-CoA dehydrogenase (octadecanoyl-CoA)
   FAD + Stearoyl-CoA (n-C18:0CoA) <=> FADH2 + Trans-Octadec-2-enoyl-CoA  (cytosol)
   Genes: WP_015072584.1 or WP_016738318.1

22. 3-cis-2-trans-enoyl-CoA isomerase, EC 5.3.3.8
   Octadecenoyl-CoA (n-C18:1CoA) <=> Trans-Octadec-2-enoyl-CoA  (cytosol)
   Genes: WP_016737633.1

23. 3-hydroxyacyl-CoA dehydrogenase (3-oxohexanoyl-CoA), EC 1.1.1.35
   (S)-3-Hydroxyhexanoyl-CoA + NAD+ => 3-Oxohexanoyl-CoA + H+ + NADH  (cytosol)
   Genes: WP_016737633.1

24. 3-hydroxyacyl-CoA dehydrogenase (3-oxooctanoyl-CoA), EC 1.1.1.35
   (S)-3-Hydroxyoctanoyl-CoA + NAD+ => 3-Oxooctanoyl-CoA + H+ + NADH  (cytosol)
   Genes: WP_016737633.1

25. 3-hydroxyacyl-CoA dehydrogenase (3-oxododecanoyl-CoA), EC 1.1.1.35
   (S)-3-Hydroxydodecanoyl-CoA + NAD+ => 3-Oxododecanoyl-CoA + H+ + NADH  (cytosol)
   Genes: WP_016737633.1

26. 3-hydroxyacyl-CoA dehydrogenase (3-oxotetradecanoyl-CoA), EC 1.1.1.35
   (S)-3-Hydroxytetradecanoyl-CoA + NAD+ => 3-Oxotetradecanoyl-CoA + H+ + NADH  (cytosol)
   Genes: WP_016737633.1

27. CDP-Diacylglycerol pyrophostatase (Ecoli)
   H2O + 0.02 CDPdiacylglycerol (E coli) => CMP + 2 H+ + 0.02 Phosphatidate (E.coli)  (cytosol)
   Genes: WP_015072115.1

28. CDP-Diacylglycerol synthetase (Ecoli)
   CTP + H+ + 0.02 Phosphatidate (E.coli) <=> Diphosphate + 0.02 CDPdiacylglycerol (E coli)  (cytosol)
   Genes: WP_015072269.1

29. 3-hydroxyacyl-CoA dehydrogenase (acetoacetyl-CoA), EC 1.1.1.35
   Acetoacetyl-CoA + H+ + NADH <=> (S)-3-Hydroxybutanoyl-CoA + NAD+  (cytosol)

30. 3-hydroxyacyl-CoA dehydrogenase (acetoacetyl-CoA), EC 1.1.1.35
   (S)-3-Hydroxybutanoyl-CoA + NAD+ => Acetoacetyl-CoA + H+ + NADH  (cytosol)
   Genes: WP_016737633.1

31. 3-hydroxyacyl-CoA dehydrogenase (3-oxodecanoyl-CoA), EC 1.1.1.35
   3-Oxodecanoyl-CoA + H+ + NADH <=> (S)-3-Hydroxydecanoyl-CoA + NAD+  (cytosol)

32. 3-hydroxyacyl-CoA dehydrogenase (3-oxodecanoyl-CoA), EC 1.1.1.35
   (S)-3-Hydroxydecanoyl-CoA + NAD+ => 3-Oxodecanoyl-CoA + H+ + NADH  (cytosol)
   Genes: WP_016737633.1

33. 3-hydroxyacyl-CoA dehydrogenase (3-oxohexadecanoyl-CoA), EC 1.1.1.35
   3-Oxohexadecanoyl-CoA + H+ + NADH <=> (S)-3-Hydroxyhexadecanoyl-CoA + NAD+  (cytosol)

34. 3-hydroxyacyl-CoA dehydrogenase (3-oxohexadecanoyl-CoA), EC 1.1.1.35
   (S)-3-Hydroxyhexadecanoyl-CoA + NAD+ => 3-Oxohexadecanoyl-CoA + H+ + NADH  (cytosol)
   Genes: WP_016737633.1

35. 3-hydroxyacyl-CoA dehydrogenase (3-oxooctadecanoyl-CoA), peroxisomal, EC 1.1.1.35
   3-Oxooctadecanoyl-CoA + H+ + NADH <=> (S)-3-Hydroxyoctadecanoyl-CoA + NAD+  (cytosol)

36. 3-hydroxyacyl-CoA dehydrogenase (3-oxooctadecanoyl-CoA), EC 1.1.1.35
   (S)-3-Hydroxyoctadecanoyl-CoA + NAD+ => 3-Oxooctadecanoyl-CoA + H+ + NADH  (cytosol)
   Genes: WP_016737633.1

Genes: WP_007283063.1, WP_007283987.1, WP_015072286.1, WP_015073556.1, WP_015074388.1, WP_015072584.1, WP_016738318.1, WP_007282218.1, WP_015073867.1, WP_007282219.1, WP_015072115.1, WP_016737633.1, WP_015072269.1, WP_015074784.1, WP_015074785.1